# Protein modification > phosphorylation > TKL protein kinase superfamily > MLK protein kinase families

Organism: Triticum turgidum
Source: MapMan bin assignment (PLAZA 5.0)

Protein modification > phosphorylation > TKL protein kinase superfamily > MLK protein kinase families > protein kinase (MLK-I) (2):
TRITD3Av1G148790 TRITD3Bv1G132230

Protein modification > phosphorylation > TKL protein kinase superfamily > MLK protein kinase families > protein kinase (MLK-II) (2):
TRITD7Bv1G220700, TRITD7Av1G268470

Protein modification > phosphorylation > TKL protein kinase superfamily > MLK protein kinase families > protein kinase (MLK-PP2C) (2):
TRITD3Av1G121720, TRITD3Bv1G195430

Identifier: 18.4.1.31
Parent bin: Protein modification > phosphorylation > TKL protein kinase superfamily
Child terms with annotated genes: Protein modification > phosphorylation > TKL protein kinase superfamily > MLK protein kinase families > protein kinase (MLK-I) (2); Protein modification > phosphorylation > TKL protein kinase superfamily > MLK protein kinase families > protein kinase (MLK-II) (2); Protein modification > phosphorylation > TKL protein kinase superfamily > MLK protein kinase families > protein kinase (MLK-PP2C) (2)
